Organism: Legionella tucsonensis. Proteins placed by automatic annotation (unreviewed entries).

Other members. Genes: lspA (Ltuc_0763, A0A0W0ZUZ9)

Pathway: lipoprotein biosynthesis (signal peptide cleavage) (protein modification) in Legionella tucsonensis.
